Organism: Burkholderia puraquae. Proteins placed by automatic annotation (unreviewed entries).

Member: molybdopterin synthase (EC 2.8.1.12). Genes: B7G54_36385 (A0A1X1P5I3), B7G54_13325 (A0A1X1PIX4)
  2 [molybdopterin-synthase sulfur-carrier protein]-C-terminal-Gly-aminoethanethioate + cyclic pyranopterin phosphate + H2O = molybdopterin + 2 [molybdopterin-synthase sulfur-carrier protein]-C-terminal Gly-Gly + 2 H(+) [RHEA:26333]
Member: molybdopterin adenylyltransferase (EC 2.7.7.75). Genes: B7G54_15075 (A0A1X1PHX6)
  molybdopterin + ATP + H(+) = adenylyl-molybdopterin + diphosphate [RHEA:31331]
Member: molybdopterin molybdotransferase (EC 2.10.1.1). Genes: B7G54_36400 (A0A1X1P5H9), B7G54_15230 (A0A1X1PHT3), B7G54_13315 (A0A1X1PIT2)
  adenylyl-molybdopterin + molybdate = Mo-molybdopterin + AMP + H(+) [RHEA:35047]
Member: GTP 3',8-cyclase (EC 4.1.99.22). Genes: moaA (B7G54_36390, A0A1X1P5R1), moaA (B7G54_15240, A0A1X1PHV2)
  GTP + AH2 + S-adenosyl-L-methionine = (8S)-3',8-cyclo-7,8-dihydroguanosine 5'-triphosphate + 5'-deoxyadenosine + L-methionine + A + H(+) [RHEA:49576]
Member: cyclic pyranopterin monophosphate synthase (EC 4.6.1.17). Genes: moaC (B7G54_36215, A0A1X1P5M2)
  (8S)-3',8-cyclo-7,8-dihydroguanosine 5'-triphosphate = cyclic pyranopterin phosphate + diphosphate [RHEA:49580]

Pathway: molybdopterin biosynthesis (cofactor biosynthesis) in Burkholderia puraquae.
